A KEGG organism pathway
Organism: Mycoplasmopsis californica ST-6 (Prokaryotes > Bacteria > Mycoplasmatota > Mycoplasmopsis)
Projected from a reference pathway through KEGG orthologs, so not all of it need apply to this organism.

Reactions
Pantetheine 4'-phosphate <=> Dephospho-CoA. ATP + Pantetheine 4'-phosphate <=> Diphosphate + Dephospho-CoA (R03035, EC 2.7.7.3). Catalysed by pantetheine-phosphate adenylyltransferase: coaD (MCFN_01605).
Dephospho-CoA => CoA. ATP + Dephospho-CoA <=> ADP + CoA (R00130, EC 2.7.1.24). Catalysed by dephospho-CoA kinase: MCFN_00385.
3-Aminopropanal => beta-Alanine. 3-Aminopropanal + NAD+ + H2O <=> beta-Alanine + NADH + H+ (R00904, EC 1.2.1.3). Catalysed by aldehyde dehydrogenase (NAD+): MCFN_03025.
CoA + Apo-[acyl-carrier protein] => Acyl-carrier protein + Adenosine 3',5'-bisphosphate. CoA + Apo-[acyl-carrier protein] <=> Adenosine 3',5'-bisphosphate + Acyl-carrier protein (R01625, EC 2.7.8.7). Catalysed by holo-[acyl-carrier protein] synthase: acpS (MCFN_03110).

The pathway described above: Pantothenate and CoA biosynthesis - Mycoplasmopsis californica ST-6
KEGG pathway mcr00770
Class: Metabolism > Metabolism of cofactors and vitamins
